MapMan bin: RNA processing > RNA modification > tRNA maturation > tRNA thiolation CTU1-URM1 pathway
Species: Beta vulgaris subsp. vulgaris
Database: MapMan bin assignment (MapMan store resource 534)
Identifier: 16.2.4.13
Parent bin: RNA processing > RNA modification > tRNA maturation
Child terms with annotated genes: RNA processing > RNA modification > tRNA maturation > tRNA thiolation CTU1-URM1 pathway > mercaptopyruvate sulfurtransferase (MST/RDH) (1); RNA processing > RNA modification > tRNA maturation > tRNA thiolation CTU1-URM1 pathway > sulfur carrier protein (URM1) (1); RNA processing > RNA modification > tRNA maturation > tRNA thiolation CTU1-URM1 pathway > adenylyltransferase (CNX5) (1); RNA processing > RNA modification > tRNA maturation > tRNA thiolation CTU1-URM1 pathway > CTU1-CTU2 tRNA thiouridylase complex (2)

RNA processing > RNA modification > tRNA maturation > tRNA thiolation CTU1-URM1 pathway > mercaptopyruvate sulfurtransferase (MST/RDH) (1):
- bv2_038180_waad

RNA processing > RNA modification > tRNA maturation > tRNA thiolation CTU1-URM1 pathway > sulfur carrier protein (URM1) (1):
- bv1_020060_nyhr

RNA processing > RNA modification > tRNA maturation > tRNA thiolation CTU1-URM1 pathway > adenylyltransferase (CNX5) (1):
- bv4_088670_fasm

RNA processing > RNA modification > tRNA maturation > tRNA thiolation CTU1-URM1 pathway > CTU1-CTU2 tRNA thiouridylase complex (2):
bv2_029610_jhpg, bv3_061550_cgzj
